valencene and 7-epi-α-selinene biosynthesis

Organism: Trifolium pratense
Source: RedcloverCyc enzyme list, placed on PMN pathways by enzyme name (computationally predicted pathway/genome database)

Identifier: PWY-6291
Synonyms: valencene and 7-epi-α-selinene biosynthesis
Pathway class: Aroma Compound Biosynthesis; Sesquiterpenoid Biosynthesis
Linked pathways: (2E,6E)-farnesyl diphosphate -> trans, trans-farnesyl diphosphate biosynthesis
Expected taxonomic range: cellular organisms
Expected taxonomic range: cellular organisms
References: PMID 15464152, 19359488

Summary (from the reference record of this pathway):
Citrus-based cosmetic products occupy an important place in fragrance related industrial products. One of the main flavor contributing agents is a sesquiterpene called Valencene and it is easily isolated from valencia organes. It is present in a number of plant species.The biosynthesis of this sesquiterpene is facilitated by occurance of the valencene synthase [PMID 15464152]. Valencene has been isolated from fungi also. In grapes anthers have been found to be the floral structures that produce high amounts of sesquiterpens, indicative of their role for pollination via the volatiles of floral scent [PMID 19359488]. This happens during teh prebloom period differeing significantly from flower scent volatiles that are produced during bloom and mainly attributed to other floral parts such as petals, the localization of the TPS and its products in the pollen is a new way of studying the biology of scent formation and its use in the natural biology of pollinator attractant.

Steps:
1. (2E,6E)-farnesyl diphosphate => valencene + diphosphate (EC 4.2.3.73; RXN-8608)
   enzyme: valencene synthase, encoded by TP57577_TGAC_V2_GENE37590, TP57577_TGAC_V2_GENE16
2. (2E,6E)-farnesyl diphosphate => 7-epi-α-selinene + diphosphate (EC 4.2.3.86; RXN-8609)
   no enzyme is linked to this step in the database

Genes (2): TP57577_TGAC_V2_GENE37590, TP57577_TGAC_V2_GENE16
